70346.7 (emmamglass/ProbioticsAndWomensHealth): Glucosinolate biosynthesis
Organism: Acinetobacter variabilis
7 reactions and 2 genes.
The model file names no subsystems; reactions are grouped by the subsystem or pathway that their identifiers have in BiGG, VMH, KEGG or MetaCyc, so a group may be only a fragment of its pathway.
Identifiers like aid:CTZ23_13200 are KEGG genes, often of other species, which seem to stand in for this genome's matching genes.

1. 2-(2'-methylthio)ethylmalate hydroxymutase, EC 5.4.4.-
   2-(2'-Methylthio)ethylmalate <=> 3-(2'-Methylthio)ethylmalate  (cytosol)
   Genes: aid:CTZ23_13200

2. 2-(3'-methylthio)heptylmalate hydroxymutase, EC 5.4.4.-
   2-(7'-Methylthio)heptylmalate <=> 3-(7'-Methylthio)heptylmalate  (cytosol)
   Genes: aid:CTZ23_13200

3. 2-(3'-methylthio)butylmalate hydroxymutase, EC 5.4.4.-
   2-(4'-Methylthio)butylmalate <=> 3-(4'-Methylthio)butylmalate  (cytosol)
   Genes: aid:CTZ23_13200

4. 2-(3'-methylthio)pentylmalate hydroxymutase, EC 5.4.4.-
   2-(5'-Methylthio)pentylmalate <=> 3-(5'-Methylthio)pentylmalate  (cytosol)
   Genes: aid:CTZ23_13200

5. 2-(3'-methylthio)hexylmalate hydroxymutase, EC 5.4.4.-
   2-(6'-Methylthio)hexylmalate <=> 3-(6'-Methylthio)hexylmalate  (cytosol)
   Genes: aid:CTZ23_13200

6. 2-(3'-methylthio)propylmalate hydroxymutase, EC 5.4.4.-
   2-(3'-Methylthio)propylmalate <=> 3-(3'-Methylthio)propylmalate  (cytosol)
   Genes: aid:CTZ23_13200

7. L-methionine:2-oxo-acid aminotransferase, EC 2.6.1.-, 2.6.1.88
   2-Oxo acid + L-Methionine <=> L-Amino acid + 4-methylthio 2-oxobutyrate  (cytosol)
   Genes: alw:FOB21_08830

Genes: aid:CTZ23_13200, alw:FOB21_08830